Pathway: Carbapenem biosynthesis - Musicola paradisiaca
KEGG pathway dda00332
Organism: Musicola paradisiaca (Prokaryotes > Bacteria > Enterobacteria > Musicola)
Projected from a reference pathway through KEGG orthologs, so not all of it need apply to this organism.
Class: Metabolism > Biosynthesis of other secondary metabolites

Reactions:
- L-Glutamate => L-Glutamyl 5-phosphate. ATP + L-Glutamate <=> ADP + L-Glutamyl 5-phosphate (R00239, EC 2.7.2.11). Catalysed by glutamate 5-kinase: Dd703_0935.
- L-Glutamyl 5-phosphate => L-Glutamate 5-semialdehyde. L-Glutamate 5-semialdehyde + Orthophosphate + NADP+ <=> L-Glutamyl 5-phosphate + NADPH + H+ (R03313, EC 1.2.1.41). Catalysed by glutamate-5-semialdehyde dehydrogenase: Dd703_0936.
